Pathway: Quorum sensing - Novosphingobium decolorationis
KEGG pathway ndr02024
Organism: Novosphingobium decolorationis (Prokaryotes > Bacteria > Alphaproteobacteria > Novosphingobium)
The steps and any description are KEGG's general ones. This genome's genes are matched to them by orthology.
Only part of this genome's gene assignments is listed here.
Class: Cellular Processes > Cellular community - prokaryotes

Quorum sensing (QS) is a regulatory system that allows bacteria to share information about cell density and adjust gene expression accordingly. All QS bacteria produce and release chemical signal molecules called autoinducers (AIs) that increase in concentration as a function of cell density. The most commonly studied AIs belong to one of the following three categories: acylated homoserine lactones, also referred to as AI-1, used by Gram-negative bacteria; peptide signals, used by Gram-positive bacteria; and AI-2, used by both Gram-negative and Gram-positive bacteria. QS can be divided into at least 4 steps: production of AIs by the bacterial cell; release of AIs, either actively or passively, into the surrounding environment; recognition of AIs by specific receptors; and leading to changes in gene regulation once they exceed a threshold concentration. The processes controlled by QS include virulence, competence, conjugation, antibiotic production, motility, sporulation, and biofilm formation.

Genes:
ribA (HT578_07245): GTP cyclohydrolase II [K01497; EC 3.5.4.25]
HT578_06130: 3-deoxy-7-phosphoheptulonate synthase class II [K01626; EC 2.5.1.54]
trpE (HT578_02805): anthranilate synthase component I [K01657; EC 4.1.3.27]
HT578_02815: aminodeoxychorismate/anthranilate synthase component II [K01658; EC 4.1.3.27]
HT578_04875: pectate lyase [K01728; EC 4.2.2.2]
HT578_13095: long-chain fatty acid--CoA ligase [K01897; EC 6.2.1.3]
HT578_17375: long-chain fatty acid--CoA ligase [K01897; EC 6.2.1.3]
HT578_21435: long-chain fatty acid--CoA ligase [K01897; EC 6.2.1.3]
secA (HT578_04150): preprotein translocase subunit SecA [K03070; EC 7.4.2.8]
secB (HT578_18560): preprotein translocase subunit SecB [K03071]
secE (HT578_05880): preprotein translocase subunit SecE [K03073]
secG (HT578_02790): preprotein translocase subunit SecG [K03075]
secY (HT578_19340): preprotein translocase subunit SecY [K03076]
ffh (HT578_21315): signal recognition particle protein [K03106; EC 3.6.5.4]
ftsY (HT578_00125): fused signal recognition particle receptor [K03110]
yajC (HT578_20415): preprotein translocase subunit YajC [K03210]
yidC (HT578_18385): YidC/Oxa1 family membrane protein insertase [K03217]
hfq (HT578_02220): host factor-I protein [K03666]
trbL (HT578_16315): type IV secretion system protein TrbL [K07344]
trbL (HT578_17695): type IV secretion system protein TrbL [K07344]
HT578_08445: Crp/Fnr family transcriptional regulator [K10914]
ribD (HT578_05350): bifunctional diaminohydroxyphosphoribosylaminopyrimidine deaminase/5-amino-6-(5-phosphoribosylamino)uracil reductase RibD [K11752; EC 3.5.4.26, 1.1.1.193]
HT578_06035: efflux transporter outer membrane subunit [K18139]
trbJ (HT578_16325): type IV secretion system protein TrbJ [K20266]
trbJ (HT578_17700): type IV secretion system protein TrbJ [K20266]
trbB (HT578_16345): P-type conjugative transfer ATPase TrbB [K20527; EC 7.4.2.8]
trbB (HT578_17720): P-type conjugative transfer ATPase TrbB [K20527; EC 7.4.2.8]
HT578_16330: conjugal transfer protein TrbE [K20530; EC 7.4.2.8]
HT578_17705: conjugal transfer protein TrbE [K20530; EC 7.4.2.8]
trbG (HT578_16305): type IV secretion system protein TrbG [K20532]
trbG (HT578_17685): type IV secretion system protein TrbG [K20532]
